L-proline degradation into L-glutamate in Bacillus cereus ATCC 14579

Class: Amino-acid degradation. Proteins placed by automatic annotation (unreviewed entries).

Sub-pathway: L-glutamate from L-proline
Step 1 of 2: proline dehydrogenase (EC 1.5.5.2). Genes: BC_5006 (Q815W8)
  L-proline + a quinone = (S)-1-pyrroline-5-carboxylate + a quinol + H(+) [RHEA:23784]
